Organism: Bradyrhizobium australiense. Proteins placed by automatic annotation (unreviewed entries).

Sub-pathway: L-cysteine from L-serine
Step 1 of 2: serine O-acetyltransferase (EC 2.3.1.30). Genes: HCN58_18735 (A0A7Y4GTH5), cysE (HCN58_04435, A0A7Y4LU24)
  L-serine + acetyl-CoA = O-acetyl-L-serine + CoA [RHEA:24560]
Step 2 of 2: cysteine synthase (EC 2.5.1.47). Genes: cysK (HCN58_26790, A0A7Y4GW81)
  O-acetyl-L-serine + hydrogen sulfide = L-cysteine + acetate [RHEA:14829]

Pathway: L-cysteine biosynthesis (amino-acid biosynthesis) in Bradyrhizobium australiense.
